Phytohormone action > ethylene > biosynthesis > 1-aminocyclopropane-1-carboxylate (ACC) oxidase
Digitaria exilis, MapMan bin assignment (PLAZA 5.0)

Identifier: 11.5.1.2
Parent bin: Phytohormone action > ethylene > biosynthesis

Genes assigned to this bin (16):
- Dexi3B01G0011510
- DexiUA01G0001340
- Dexi8A01G0005830
- Dexi4B01G0015720
- Dexi1A01G0027970
- Dexi2A01G0019260
- Dexi5A01G0018060
- Dexi4A01G0015910
- Dexi3A01G0011360
- Dexi3A01G0011370
- Dexi2B01G0018040
- Dexi8B01G0005000
- Dexi5B01G0018470
- Dexi2B01G0018030
- Dexi2A01G0019250
- Dexi3B01G0011520
